# C5-Branched dibasic acid metabolism - Dermabacter hominis
KEGG pathway dhm00660
Organism: Dermabacter hominis (Prokaryotes > Bacteria > Actinomycetota > Dermabacter)
Genes are placed on KEGG's reference pathway by orthology. The organism may not use every step.
Class: Metabolism > Carbohydrate metabolism

Isoleucine biosynthesis, pyruvate => 2-oxobutanoate (module M00535, partly present)
Step 1: Pyruvate => (R)-2-Methylmalate. Reaction R07399. No gene is listed for this step.
Step 2: (R)-2-Methylmalate <=> 2-Methylmaleate. (R)-2-Methylmalate <=> 2-Methylmaleate + H2O (R03896, EC 4.2.1.35). Catalysed by 3-isopropylmalate/(R)-2-methylmalate dehydratase large subunit: leuC (CYJ49_010045); 3-isopropylmalate/(R)-2-methylmalate dehydratase small subunit: leuD (CYJ49_010050).
Step 3: 2-Methylmaleate <=> D-erythro-3-Methylmalate. 2-Methylmaleate + H2O <=> D-erythro-3-Methylmalate (R03898, EC 4.2.1.35). Catalysed by 3-isopropylmalate/(R)-2-methylmalate dehydratase large subunit: leuC; 3-isopropylmalate/(R)-2-methylmalate dehydratase small subunit: leuD.
Step 4: D-erythro-3-Methylmalate <=> 2-Oxobutanoate. 2-Oxobutanoate + CO2 + NADH + H+ <=> D-erythro-3-Methylmalate + NAD+ (R00994, EC 1.1.1.85). Catalysed by 3-isopropylmalate dehydrogenase: CYJ49_009935.

Further reactions
- Pyruvate => (S)-2-Acetolactate. (S)-2-Acetolactate + CO2 <=> 2 Pyruvate (R00226, EC 2.2.1.6). Catalysed by acetolactate synthase I/II/III large subunit: CYJ49_009920; acetolactate synthase I/III small subunit: ilvN (CYJ49_009925).
- Itaconate <=> Itaconyl-CoA. ATP + Itaconate + CoA <=> ADP + Orthophosphate + Itaconyl-CoA (R02404, EC 6.2.1.5). Catalysed by succinyl-CoA synthetase alpha subunit: sucD (CYJ49_003790); succinyl-CoA synthetase beta subunit: sucC (CYJ49_003795).
